Chromatin organisation > organelle machinery > SWI-B chromatin-remodeling complexes > component SWIB
Panicum hallii, MapMan bin assignment (PLAZA 5.0)

Identifier: 12.6.1.1
Parent bin: Chromatin organisation > organelle machinery > SWI-B chromatin-remodeling complexes

Genes assigned to this bin (3):
- Pahal.1G024200
- Pahal.3G442900
- Pahal.9G078500
